# Photosynthesis > photophosphorylation > photosystem II > assembly > assembly factor (LPA1)

Organism: Quercus lobata
Source: MapMan bin assignment (PLAZA 5.0)

Genes assigned to this bin (1):
- LPA1 (tetratricopeptide repeat (TPR)-containing protein)

Identifier: 1.1.1.3.1
Parent bin: Photosynthesis > photophosphorylation > photosystem II > assembly
